# DNA damage response > DNA-protein crosslink (DPC) repair > tyrosyl-DNA phosphodiesterase (TDP1)

Organism: Ceratophyllum demersum
Source: MapMan bin assignment (PLAZA 5.0)

Genes assigned to this bin (1):
- CDE05G1739

Identifier: 14.10.1
Parent bin: DNA damage response > DNA-protein crosslink (DPC) repair
